PpGpp biosynthesis in Bifidobacterium moraviense

Class: Purine metabolism. Proteins placed by automatic annotation (unreviewed entries).

Sub-pathway: ppGpp from GTP
Step 1 of 2: GTP diphosphokinase (EC 2.7.6.5). Genes: G1C96_0935 (A0A7Y0F1Q0)
  GTP + ATP = guanosine 3'-diphosphate 5'-triphosphate + AMP [RHEA:22088]
